Organism: Natronosporangium hydrolyticum DSM 106523, genome GCF_016925615.1 (Actinomycetota); 16 of 20 orthologous groups of one pathway present.

- PurF, Glutamine phosphoribosylpyrophosphate amidotransferase (COG0034; EC 2.4.2.14): JQS43_RS25080 (WP_239676825.1, 510 aa)
  5-phospho-beta-D-ribosylamine + L-glutamate + diphosphate = 5-phospho-alpha-D-ribose 1-diphosphate + L-glutamine + H2O
- PurD, Phosphoribosylamine-glycine ligase (COG0151; EC 6.3.4.13): JQS43_RS24985 (WP_239676808.1, 416 aa)
  5-phospho-beta-D-ribosylamine + glycine + ATP = N(1)-(5-phospho-beta-D-ribosyl)glycinamide + ADP + phosphate + H(+)
- PurN, Folate-dependent phosphoribosylglycinamide formyltransferase (COG0299; EC 2.1.2.2): JQS43_RS04540 (WP_239677798.1, 201 aa)
  N(1)-(5-phospho-beta-D-ribosyl)glycinamide + (6R)-10-formyltetrahydrofolate = N(2)-formyl-N(1)-(5-phospho-beta-D-ribosyl)glycinamide + (6S)-5,6,7,8-tetrahydrofolate + H(+)
- PurL1, Phosphoribosylformylglycinamidine (FGAM) synthase, synthetase domain (COG0046; EC 6.3.5.3): JQS43_RS25065 (WP_239676822.1, 852 aa)
  N(2)-formyl-N(1)-(5-phospho-beta-D-ribosyl)glycinamide + L-glutamine + ATP + H2O = 2-formamido-N(1)-(5-O-phospho-beta-D-ribosyl)acetamidine + L-glutamate + ADP + phosphate + H(+)
- PurL2, Phosphoribosylformylglycinamidine (FGAM) synthase, glutamine amidotransferase domain (COG0047; EC 6.3.5.3): JQS43_RS25060 (WP_239676821.1, 230 aa)
  N(2)-formyl-N(1)-(5-phospho-beta-D-ribosyl)glycinamide + L-glutamine + ATP + H2O = 2-formamido-N(1)-(5-O-phospho-beta-D-ribosyl)acetamidine + L-glutamate + ADP + phosphate + H(+)
- PurS, Phosphoribosylformylglycinamidine (FGAM) synthase, PurS subunit (COG1828; EC 6.3.5.3): JQS43_RS25055 (WP_239676820.1, 86 aa)
  N(2)-formyl-N(1)-(5-phospho-beta-D-ribosyl)glycinamide + L-glutamine + ATP + H2O = 2-formamido-N(1)-(5-O-phospho-beta-D-ribosyl)acetamidine + L-glutamate + ADP + phosphate + H(+)
- PurM, Phosphoribosylaminoimidazole (AIR) synthetase (COG0150; EC 6.3.3.1): JQS43_RS25085 (WP_239676826.1, 375 aa)
  2-formamido-N(1)-(5-O-phospho-beta-D-ribosyl)acetamidine + ATP = 5-amino-1-(5-phospho-beta-D-ribosyl)imidazole + ADP + phosphate + H(+)
- PurK, Phosphoribosylaminoimidazole carboxylase (NCAIR synthetase) (COG0026; EC 6.3.4.18): JQS43_RS20680 (WP_239676035.1, 382 aa)
  5-amino-1-(5-phospho-beta-D-ribosyl)imidazole + hydrogencarbonate + ATP = 5-carboxyamino-1-(5-phospho-D-ribosyl)imidazole + ADP + phosphate + 2 H(+)
- PurE, Phosphoribosylcarboxyaminoimidazole (NCAIR) mutase (COG0041; EC 5.4.99.18): JQS43_RS20675 (WP_239676034.1, 162 aa)
  5-carboxyamino-1-(5-phospho-D-ribosyl)imidazole + H(+) = 5-amino-1-(5-phospho-D-ribosyl)imidazole-4-carboxylate
- PurC, Phosphoribosylaminoimidazole-succinocarboxamide (SAICAR) synthase (COG0152; EC 6.3.2.6): JQS43_RS22970 (WP_239676440.1, 278 aa)
  5-amino-1-(5-phospho-D-ribosyl)imidazole-4-carboxylate + L-aspartate + ATP = (2S)-2-[5-amino-1-(5-phospho-beta-D-ribosyl)imidazole-4-carboxamido]succinate + ADP + phosphate + 2 H(+)
- PurB, Adenylosuccinate lyase (COG0015; EC 4.3.2.2): JQS43_RS14745 (WP_239674961.1, 412 aa), JQS43_RS25040 (WP_239676817.1, 472 aa)
  (1) N(6)-(1,2-dicarboxyethyl)-AMP = fumarate + AMP. (2) (2S)-2-[5-amino-1-(5-phospho-beta-D-ribosyl)imidazole-4-carboxamido]succinate = 5-amino-1-(5-phospho-beta-D-ribosyl)imidazole-4-carboxamide + fumarate
- PurH, Phosphoribosylaminoimidazolecarboxamide formyltransferase (AICAR transformylase) (COG0138; EC 2.1.2.3): JQS43_RS04545 (WP_239677799.1, 528 aa)
  (6R)-10-formyltetrahydrofolate + 5-amino-1-(5-phospho-beta-D-ribosyl)imidazole-4-carboxamide = 5-formamido-1-(5-phospho-D-ribosyl)imidazole-4-carboxamide + (6S)-5,6,7,8-tetrahydrofolate
- PurA, Adenylosuccinate synthase (COG0104; EC 6.3.4.4): JQS43_RS24975 (WP_239676806.1, 429 aa)
  IMP + L-aspartate + GTP = N(6)-(1,2-dicarboxyethyl)-AMP + GDP + phosphate + 2 H(+)
- GuaB, IMP dehydrogenase/GMP reductase (COG0516; EC 1.1.1.205): JQS43_RS04345 (WP_239677763.1, 500 aa), JQS43_RS04350 (WP_239677764.1, 370 aa), JQS43_RS11775 (WP_239679123.1, 478 aa)
  IMP + NAD(+) + H2O = XMP + NADH + H(+)
- GuaA1, GMP synthase, glutamine amidotransferase domain (COG0518; EC 6.3.5.2): JQS43_RS04435 (WP_239677781.1, 517 aa), JQS43_RS09315 (WP_239678660.1, 252 aa)
  XMP + L-glutamine + ATP + H2O = GMP + L-glutamate + AMP + diphosphate + 2 H(+)
- GuaA2, GMP synthase, PP-ATPase domain/subunit (COG0519; EC 6.3.5.2): JQS43_RS04435 (WP_239677781.1, 517 aa)
  XMP + L-glutamine + ATP + H2O = GMP + L-glutamate + AMP + diphosphate + 2 H(+)
Not found in this genome: PurT (COG0027), PurU (COG0788), PurP (COG1759), PurO (COG3363)

Pathway or system: Purine biosynthesis.
